# Lipopolysaccharide biosynthesis - Paenalcaligenes hominis
KEGG pathway phn00540
Organism: Paenalcaligenes hominis (Prokaryotes > Bacteria > Betaproteobacteria > Paenalcaligenes)
Genes are placed on KEGG's reference pathway by orthology. The organism may not use every step.
Class: Metabolism > Glycan biosynthesis and metabolism

Lipopolysaccharide (LPS) is the major component of the outer membrane of Gram-negative bacteria consisting of three domains: a hydrophobic anchor called lipid A, a non-repeating core oligosaccharide (OS) and a repetitive glycan polymer called O-antigen or O-polysaccharide (O-PS). The enzymes for the biosynthesis of lipid A are well conserved among Gram-negative bacterial species. The core OS connecting lipid A with O-antigen is divided into inner and outer parts. Five core types, K-12 and R1-R4, are identified in Escherichia coli, with the common inner part composed of Kdo (ketodeoxyoctulosonic acid) and Hep (heptose) residues and the outer part made of various sugar residues. O-antigen is the most variable part used for serotyping of pathogenic Escherichia coli, where about 170 types are known. All three domains are involved in toxicity, pathogenicity, antimicrobial resistance and other activities.

## KDO2-lipid A biosynthesis, Raetz pathway, LpxL-LpxM type (module M00060, partly present)
Step 1: UDP-N-acetyl-alpha-D-glucosamine => UDP-3-O-(3-hydroxytetradecanoyl)-N-acetylglucosamine. Reaction R04567. No gene is listed for this step.
Step 2: UDP-3-O-(3-hydroxytetradecanoyl)-N-acetylglucosamine => UDP-3-O-(3-hydroxytetradecanoyl)-D-glucosamine. UDP-3-O-(3-hydroxytetradecanoyl)-N-acetylglucosamine + H2O <=> UDP-3-O-(3-hydroxytetradecanoyl)-D-glucosamine + Acetate (R04587, EC 3.5.1.108). Catalysed by UDP-3-O-[3-hydroxymyristoyl] N-acetylglucosamine deacetylase: PAEH1_11410.
Step 3: UDP-3-O-(3-hydroxytetradecanoyl)-D-glucosamine => UDP-2,3-bis(3-hydroxytetradecanoyl)glucosamine. Reaction R04550. No gene is listed for this step.
Step 4: UDP-2,3-bis(3-hydroxytetradecanoyl)glucosamine => Lipid X. UDP-2,3-bis(3-hydroxytetradecanoyl)glucosamine + H2O <=> UMP + Lipid X (R04549, EC 3.6.1.54). Catalysed by UDP-2,3-diacylglucosamine hydrolase: PAEH1_12010.
Step 5: UDP-2,3-bis(3-hydroxytetradecanoyl)glucosamine + Lipid X => Lipid A disaccharide. UDP-2,3-bis(3-hydroxytetradecanoyl)glucosamine + Lipid X <=> UDP + Lipid A disaccharide (R04606, EC 2.4.1.182). Catalysed by lipid-A-disaccharide synthase: PAEH1_02025.
Step 6: Lipid A disaccharide => 2,3,2'3'-Tetrakis(3-hydroxytetradecanoyl)-D-glucosaminyl-1,6-beta-D-glucosamine 1,4'-bisphosphate. ATP + Lipid A disaccharide <=> ADP + 2,3,2'3'-Tetrakis(3-hydroxytetradecanoyl)-D-glucosaminyl-1,6-beta-D-glucosamine 1,4'-bisphosphate (R04657, EC 2.7.1.130). Catalysed by tetraacyldisaccharide 4'-kinase: PAEH1_03290.
Step 7: 2,3,2'3'-Tetrakis(3-hydroxytetradecanoyl)-D-glucosaminyl-1,6-beta-D-glucosamine 1,4'-bisphosphate => 3-Deoxy-D-manno-octulosonyl-lipid IV(A). Reaction R04658. No gene is listed for this step.
Step 8: 3-Deoxy-D-manno-octulosonyl-lipid IV(A) => KDO2-lipid IVA. Reaction R05074. No gene is listed for this step.
Step 9: KDO2-lipid IVA => Lauroyl-KDO2-lipid IV(A). Dodecanoyl-[acyl-carrier protein] + KDO2-lipid IVA <=> Lauroyl-KDO2-lipid IV(A) + Acyl-carrier protein (R05146, EC 2.3.1.241). Catalysed by Kdo2-lipid IVA lauroyltransferase/acyltransferase: PAEH1_10480.
Step 10: Lauroyl-KDO2-lipid IV(A) => KDO2-lipid A. Reaction R05075. No gene is listed for this step.

## Further reactions
  3-Deoxy-D-manno-octulosonyl-lipid IV(A) => 4-O-Phospho-alpha-Kdo-(2->6)-lipid IVA. 3-Deoxy-D-manno-octulosonyl-lipid IV(A) + ATP <=> 4-O-Phospho-alpha-Kdo-(2->6)-lipid IVA + ADP (R09767, EC 2.7.1.166). Catalysed by 3-deoxy-D-manno-octulosonic acid kinase: PAEH1_12705.
  Octadecanoyl-[acyl-carrier protein] + H. pylori KDO2-lipid IVA <=> Stearoyl-KDO2-lipid IVA + Acyl-carrier protein (R12193, EC 2.3.1.-). Catalysed by Kdo2-lipid IVA lauroyltransferase/acyltransferase: PAEH1_10480.

## Other genes on the map
  PAEH1_07445: lipopolysaccharide heptosyltransferase I [K02841; EC 2.4.99.23]
  PAEH1_12780: hypothetical protein [K02843; EC 2.4.99.24]
